MapMan bin: Lipid metabolism > lipid degradation > fatty acid degradation > auxiliary degradation activities > dienoyl-CoA reductase
Species: Triticum aestivum
Database: MapMan bin assignment (PLAZA 5.0)
Identifier: 5.7.3.5.3
Parent bin: Lipid metabolism > lipid degradation > fatty acid degradation > auxiliary degradation activities

Genes assigned to this bin (3):
- LOC123190182 (peroxisomal 2,4-dienoyl-CoA reductase [(3E)-enoyl-CoA-producing])
- LOC123046447 (peroxisomal 2,4-dienoyl-CoA reductase [(3E)-enoyl-CoA-producing])
- LOC123054286 (peroxisomal 2,4-dienoyl-CoA reductase [(3E)-enoyl-CoA-producing])
